Organism: Cardamine hirsuta
Source: MapMan bin assignment (PLAZA 5.0)

Component Pam16 (2):
CARHR169660, CARHR275640

Component Pam18 (3):
CARHR084120, CARHR130050, CARHR210290

Component Tim44 (1):
CARHR130310

Component Tim17 (3):
CARHR201530, CARHR020820, CARHR132180

Component Tim23 (3):
CARHR018130 CARHR065670 CARHR079050

Component Tim21 (1):
CARHR248050

Phosphatase component Tim50 (1):
CARHR045610

Component B14-7 (1):
CARHR137250

MapMan bin: Protein translocation > mitochondrion > inner mitochondrion membrane TIM translocation system
Identifier: 23.2.3
Parent bin: Protein translocation > mitochondrion
Child terms with annotated genes: Protein translocation > mitochondrion > inner mitochondrion membrane TIM translocation system > component Pam16 (2); Protein translocation > mitochondrion > inner mitochondrion membrane TIM translocation system > component Pam18 (3); Protein translocation > mitochondrion > inner mitochondrion membrane TIM translocation system > component Tim44 (1); Protein translocation > mitochondrion > inner mitochondrion membrane TIM translocation system > component Tim17 (3); Protein translocation > mitochondrion > inner mitochondrion membrane TIM translocation system > component Tim23 (3); Protein translocation > mitochondrion > inner mitochondrion membrane TIM translocation system > component Tim21 (1); Protein translocation > mitochondrion > inner mitochondrion membrane TIM translocation system > phosphatase component Tim50 (1); Protein translocation > mitochondrion > inner mitochondrion membrane TIM translocation system > component B14-7 (1)
